EMBL GEMs Aerococcus sanguinicola CCUG43001: Reactions with no subsystem
Organism: Aerococcus sanguinicola CCUG43001
11 reactions and 9 genes.

1. NAD(P)H-flavin oxidoreductase (FLDO), EC 1.5.1.39
   Reduced FMN + NADP+ -> FMN + H+ + NADPH  (cytosol)
   Genes: AWM72_RS06215 [WP_067974936_1]

2. Glutathione peroxidase (GTHPe_1)
   Oxidized glutathione + 2 H2O <-> 2 Reduced glutathione + Hydrogen peroxide  (extracellular space)
   Genes: AWM72_RS06210 [WP_067974933_1]

3. Hydroxymethylglutaryl CoA synthase (ir) (HMGCOASi), EC 2.3.3.10
   Acetoacetyl-CoA + Acetyl-CoA + H2O -> CoA + H+ + Hydroxymethylglutaryl CoA  (cytosol)
   Genes: AWM72_RS02195 [WP_067972512_1]

4. Hydroxymethylglutaryl CoA reductase (ir) (HMGCOARi), EC 1.1.1.34
   2 H+ + 2 NADPH + Hydroxymethylglutaryl CoA -> CoA + 2 NADP+ + R Mevalonate  (cytosol)
   Genes: AWM72_RS02190 [WP_067972509_1]

5. IMP cyclohydrolase (ICH), EC 3.5.4.10
   5-Formamido-1-(5-phospho-D-ribosyl)imidazole-4-carboxamide -> H2O + IMP  (cytosol)
   Genes: purH [WP_067973488_1]

6. Acetohydroxy acid isomeroreductase (KARA1i), EC 1.1.1.86
   (S)-2-Acetolactate + H+ + NADPH -> (R)-2,3-Dihydroxy-3-methylbutanoate + NADP+  (cytosol)
   Genes: ilvC [WP_067972489_1]

7. Nicotinate phosphoribosyltransferase (NCTPPRT)
   Nicotinate D-ribonucleotide + Diphosphate <-> H+ + Nicotinate + 5-Phospho-alpha-D-ribose 1-diphosphate  (cytosol)
   Genes: WP_083272445.1

8. Phosphoglycerate mutase (PGM_1), EC 5.4.2.12
   3-Phospho-D-glycerate <-> D-Glycerate 2-phosphate  (cytosol)
   Genes: AWM72_RS08935 [WP_067976383_1]

9. O succinylhomoserine lyase  L cysteine (SHSL1_1)
   L-Cysteine + O-Succinyl-L-homoserine -> H+ + Succinate + L Cystathionine  (cytosol)
   Genes: AWM72_RS04350 [WP_067973777_1]

10. Cystathionine b lyase (CYSTL_1)
   H2O + L Cystathionine -> L-Homocysteine + Ammonium + Pyruvate  (cytosol)

11. Biomass reaction (Growth)
   0.000215957 10-Formyltetrahydrofolate + 0.497466 L-Alanine + 0.000215957 S-Adenosyl-L-methionine + 0.286451 L-Arginine + 0.233442 L-Asparagine + 0.233442 L-Aspartate + 52.4155 ATP + 0.00504062 Calcium + 0.00504062 Chloride + 0.000557809 CoA + 9.68419e-05 Co2+ + 0.129292 CTP + 0.000686609 Cu2+ + 0.0886878 L-Cysteine + 0.0253397 DATP + 0.0261638 DCTP + 0.0261638 DGTP + 0.0253397 DTTP + 0.000215957 FAD + 0.00650293 Fe2+ + 0.00756142 Fe3+ + 0.254849 L-Glutamine + 0.254849 L-Glutamate + 0.59329 Glycine + 0.208303 GTP + 47.0666 H2O + 0.0917461 L-Histidine + 0.281354 L-Isoleucine + 0.189029 Potassium + 0.436303 L-Leucine + 0.332324 L-Lysine + 0.148832 L-Methionine + 0.00840103 Magnesium + 0.000215957 5,10-Methylenetetrahydrofolate + 0.000669178 Mn2+ + 9.68419e-05 Menaquinol 8 + 0.00177318 NAD+ + 0.000432883 NADP+ + 0.179414 L-Phenylalanine + 0.214074 L-Proline + 0.000215957 Pyridoxal 5'-phosphate + 0.000215957 Riboflavin + 0.208977 L-Serine + 0.004201 Sulfate + 0.000215957 5,6,7,8-Tetrahydrofolate + 0.000215957 Thiamine diphosphate + 0.245675 L-Threonine + 0.0550478 L-Tryptophan + 0.133541 L-Tyrosine + 0.0968419 Undecaprenyl-diphospho-N-acetylmuramoyl-(N-acetylglucosamine)-L-ala-D-glu-meso-2,6-diaminopimeloyl-D-ala-D-ala + 0.139553 UTP + 0.409798 L-Valine + 0.000330231 Zinc -> 52.2462 ADP + 52.2462 H+ + 52.242 Phosphate + 0.749462 Diphosphate  (cytosol)